Nitrogen metabolism - Oxyplasma meridianum
KEGG pathway omr00910
Organism: Oxyplasma meridianum (Prokaryotes > Archaea > Thermoplasmatota > Oxyplasma)
Projected from a reference pathway through KEGG orthologs, so not all of it need apply to this organism.
Only part of this genome's gene assignments is listed here.
Class: Metabolism > Energy metabolism

## Reactions
* Ammonia => L-Glutamine. ATP + L-Glutamate + Ammonia <=> ADP + Orthophosphate + L-Glutamine (R00253, EC 6.3.1.2). Catalysed by glutamine synthetase: glnA (OXIME_001637).
